One subsystem of ecHepG2 (ecModels, ecHepG2), a genome-scale metabolic model of Homo sapiens: 1279 reactions and 135 genes (part 5 of 6).

900. (reversible) (No5)
   2.2694e-06 prot_P24462 [extracellular] + pmet_HMR_1153_REV [cytosol] -> 6,7-dihydro-5-oxo-LTB4 [cytosol] + H+ [cytosol] + NADPH [cytosol]
   Genes: CYP3A7

901. (reversible) (No6)
   2.2694e-06 prot_Q96SQ9 [extracellular] + pmet_HMR_1153_REV [cytosol] -> 6,7-dihydro-5-oxo-LTB4 [cytosol] + H+ [cytosol] + NADPH [cytosol]
   Genes: CYP2S1

902. (reversible) (No7)
   6.5669e-06 prot_Q9HBI6 [extracellular] + pmet_HMR_1153_REV [cytosol] -> 6,7-dihydro-5-oxo-LTB4 [cytosol] + H+ [cytosol] + NADPH [cytosol]
   Genes: CYP4F11

903. (reversible) (No8)
   2.2694e-06 prot_Q9HCS2 [extracellular] + pmet_HMR_1153_REV [cytosol] -> 6,7-dihydro-5-oxo-LTB4 [cytosol] + H+ [cytosol] + NADPH [cytosol]
   Genes: CYP4F12

904. (No2)
   2.1786e-05 prot_P20815 [extracellular] + pmet_HMR_1153 [cytosol] -> 6,7-dihydro-LTB4 [cytosol] + NADP+ [cytosol]
   Genes: CYP3A5

905. (No3)
   5.3163e-06 prot_P11511 [extracellular] + pmet_HMR_1153 [cytosol] -> 6,7-dihydro-LTB4 [cytosol] + NADP+ [cytosol]
   Genes: CYP19A1

906. (No4)
   2.1786e-05 prot_P04798 [extracellular] + pmet_HMR_1153 [cytosol] -> 6,7-dihydro-LTB4 [cytosol] + NADP+ [cytosol]
   Genes: CYP1A1

907. (No5)
   2.1786e-05 prot_P24462 [extracellular] + pmet_HMR_1153 [cytosol] -> 6,7-dihydro-LTB4 [cytosol] + NADP+ [cytosol]
   Genes: CYP3A7

908. (No6)
   2.1786e-05 prot_Q96SQ9 [extracellular] + pmet_HMR_1153 [cytosol] -> 6,7-dihydro-LTB4 [cytosol] + NADP+ [cytosol]
   Genes: CYP2S1

909. (No7)
   0.0006065 prot_Q9HBI6 [extracellular] + pmet_HMR_1153 [cytosol] -> 6,7-dihydro-LTB4 [cytosol] + NADP+ [cytosol]
   Genes: CYP4F11

910. (No8)
   2.1786e-05 prot_Q9HCS2 [extracellular] + pmet_HMR_1153 [cytosol] -> 6,7-dihydro-LTB4 [cytosol] + NADP+ [cytosol]
   Genes: CYP4F12

911. (No2)
   2.1786e-05 prot_P20815 [extracellular] + pmet_HMR_1149 [cytosol] -> 6,7-dihydro-5-oxo-LTB4 [cytosol] + NADP+ [cytosol]
   Genes: CYP3A5

912. (No3)
   5.3163e-06 prot_P11511 [extracellular] + pmet_HMR_1149 [cytosol] -> 6,7-dihydro-5-oxo-LTB4 [cytosol] + NADP+ [cytosol]
   Genes: CYP19A1

913. (No4)
   2.1786e-05 prot_P04798 [extracellular] + pmet_HMR_1149 [cytosol] -> 6,7-dihydro-5-oxo-LTB4 [cytosol] + NADP+ [cytosol]
   Genes: CYP1A1

914. (No5)
   2.1786e-05 prot_P24462 [extracellular] + pmet_HMR_1149 [cytosol] -> 6,7-dihydro-5-oxo-LTB4 [cytosol] + NADP+ [cytosol]
   Genes: CYP3A7

915. (No6)
   2.1786e-05 prot_Q96SQ9 [extracellular] + pmet_HMR_1149 [cytosol] -> 6,7-dihydro-5-oxo-LTB4 [cytosol] + NADP+ [cytosol]
   Genes: CYP2S1

916. (No7)
   0.0006065 prot_Q9HBI6 [extracellular] + pmet_HMR_1149 [cytosol] -> 6,7-dihydro-5-oxo-LTB4 [cytosol] + NADP+ [cytosol]
   Genes: CYP4F11

917. (No8)
   2.1786e-05 prot_Q9HCS2 [extracellular] + pmet_HMR_1149 [cytosol] -> 6,7-dihydro-5-oxo-LTB4 [cytosol] + NADP+ [cytosol]
   Genes: CYP4F12

918. (reversible) (No2)
   1.1431e-06 prot_P16152 [extracellular] + pmet_HMR_1146_REV [cytosol] -> 5-oxo-6-trans-LTB4 [cytosol] + H+ [cytosol] + NADPH [cytosol]
   Genes: CBR1

919. (No2)
   1.5518e-06 prot_P16152 [extracellular] + pmet_HMR_1146 [cytosol] -> 6-trans-LTB4 [cytosol] + NADP+ [cytosol]
   Genes: CBR1

920. (arm)
   5-oxo-6-trans-LTB4 + H+ + NADPH -> pmet_HMR_1147  (mitochondria)
   Genes: DHRS4 or CBR1

921. (No1)
   1.5518e-06 prot_Q9BTZ2 [extracellular] + pmet_HMR_1147 [mitochondria] -> 6-trans-LTB4 [mitochondria] + NADP+ [mitochondria]
   Genes: DHRS4

922. (reversible) (arm)
   6-trans-LTB4 + NADP+ -> pmet_HMR_1147_REV  (mitochondria)
   Genes: DHRS4 or CBR1

923. (reversible) (No1)
   1.1431e-06 prot_Q9BTZ2 [extracellular] + pmet_HMR_1147_REV [mitochondria] -> 5-oxo-6-trans-LTB4 [mitochondria] + H+ [mitochondria] + NADPH [mitochondria]
   Genes: DHRS4

924. (arm)
   5-oxo-6-trans-LTB4 + H+ + NADPH -> pmet_HMR_1150  (mitochondria)
   Genes: CYP2D6 or CYP3A5 or CYP19A1 or CYP1A1 or CYP3A7 or CYP2S1 or CYP4F11 or CYP4F12

925. (No1)
   2.1786e-05 prot_P10635 [extracellular] + pmet_HMR_1150 [mitochondria] -> 6,7-dihydro-5-oxo-LTB4 [mitochondria] + NADP+ [mitochondria]
   Genes: CYP2D6

926. (arm)
   6,7-dihydro-5-oxo-LTB4 + H+ + NADPH -> pmet_HMR_1154  (mitochondria)
   Genes: CYP2D6 or CYP3A5 or CYP19A1 or CYP1A1 or CYP3A7 or CYP2S1 or CYP4F11 or CYP4F12

927. (No1)
   2.1786e-05 prot_P10635 [extracellular] + pmet_HMR_1154 [mitochondria] -> 6,7-dihydro-LTB4 [mitochondria] + NADP+ [mitochondria]
   Genes: CYP2D6

928. (reversible) (arm)
   6,7-dihydro-LTB4 + NADP+ -> pmet_HMR_1154_REV  (mitochondria)
   Genes: CYP2D6 or CYP3A5 or CYP19A1 or CYP1A1 or CYP3A7 or CYP2S1 or CYP4F11 or CYP4F12

929. (reversible) (No1)
   2.2694e-06 prot_P10635 [extracellular] + pmet_HMR_1154_REV [mitochondria] -> 6,7-dihydro-5-oxo-LTB4 [mitochondria] + H+ [mitochondria] + NADPH [mitochondria]
   Genes: CYP2D6

930. (reversible) (arm)
   6,7-dihydro-5-oxo-LTB4 + NADP+ -> pmet_HMR_1150_REV  (mitochondria)
   Genes: CYP2D6 or CYP3A5 or CYP19A1 or CYP1A1 or CYP3A7 or CYP2S1 or CYP4F11 or CYP4F12

931. (reversible) (No1)
   2.2694e-06 prot_P10635 [extracellular] + pmet_HMR_1150_REV [mitochondria] -> 5-oxo-6-trans-LTB4 [mitochondria] + H+ [mitochondria] + NADPH [mitochondria]
   Genes: CYP2D6

932. (reversible) (No2)
   2.2694e-06 prot_P20815 [extracellular] + pmet_HMR_1150_REV [mitochondria] -> 5-oxo-6-trans-LTB4 [mitochondria] + H+ [mitochondria] + NADPH [mitochondria]
   Genes: CYP3A5

933. (reversible) (No3)
   5.3163e-06 prot_P11511 [extracellular] + pmet_HMR_1150_REV [mitochondria] -> 5-oxo-6-trans-LTB4 [mitochondria] + H+ [mitochondria] + NADPH [mitochondria]
   Genes: CYP19A1

934. (reversible) (No4)
   2.2694e-06 prot_P04798 [extracellular] + pmet_HMR_1150_REV [mitochondria] -> 5-oxo-6-trans-LTB4 [mitochondria] + H+ [mitochondria] + NADPH [mitochondria]
   Genes: CYP1A1

935. (reversible) (No5)
   2.2694e-06 prot_P24462 [extracellular] + pmet_HMR_1150_REV [mitochondria] -> 5-oxo-6-trans-LTB4 [mitochondria] + H+ [mitochondria] + NADPH [mitochondria]
   Genes: CYP3A7

936. (reversible) (No6)
   2.2694e-06 prot_Q96SQ9 [extracellular] + pmet_HMR_1150_REV [mitochondria] -> 5-oxo-6-trans-LTB4 [mitochondria] + H+ [mitochondria] + NADPH [mitochondria]
   Genes: CYP2S1

937. (reversible) (No7)
   6.5669e-06 prot_Q9HBI6 [extracellular] + pmet_HMR_1150_REV [mitochondria] -> 5-oxo-6-trans-LTB4 [mitochondria] + H+ [mitochondria] + NADPH [mitochondria]
   Genes: CYP4F11

938. (reversible) (No8)
   2.2694e-06 prot_Q9HCS2 [extracellular] + pmet_HMR_1150_REV [mitochondria] -> 5-oxo-6-trans-LTB4 [mitochondria] + H+ [mitochondria] + NADPH [mitochondria]
   Genes: CYP4F12

939. (reversible) (arm)
   6,7-dihydro-5-oxo-LTB4 + ATP + CoA -> pmet_HMR_1158_REV  (mitochondria)
   Genes: ACSL4 or ACSL3 or SLC27A2 or ACSL1 or ACSL6 or ACSL5

940. (reversible) (No1)
   0.0095785 prot_O60488 [extracellular] + pmet_HMR_1158_REV [mitochondria] -> 5-oxo-12(R)-hydroxy-eicosa-(8E,10E,14Z)-trienoyl-CoA [mitochondria] + AMP [mitochondria] + PPi [mitochondria]
   Genes: ACSL4

941. (arm)
   5-oxo-12(R)-hydroxy-eicosa-(8E,10E,14Z)-trienoyl-CoA + AMP + PPi -> pmet_HMR_1158  (mitochondria)
   Genes: ACSL4 or ACSL3 or SLC27A2 or ACSL1 or ACSL6 or ACSL5

942. (No1)
   0.00023148 prot_O60488 [extracellular] + pmet_HMR_1158 [mitochondria] -> 6,7-dihydro-5-oxo-LTB4 [mitochondria] + ATP [mitochondria] + CoA [mitochondria]
   Genes: ACSL4

943. (No2)
   0.00023148 prot_O95573 [extracellular] + pmet_HMR_1158 [mitochondria] -> 6,7-dihydro-5-oxo-LTB4 [mitochondria] + ATP [mitochondria] + CoA [mitochondria]
   Genes: ACSL3

944. (No3)
   0.00023148 prot_O14975 [extracellular] + pmet_HMR_1158 [mitochondria] -> 6,7-dihydro-5-oxo-LTB4 [mitochondria] + ATP [mitochondria] + CoA [mitochondria]
   Genes: SLC27A2

945. (No4)
   0.00023148 prot_P33121 [extracellular] + pmet_HMR_1158 [mitochondria] -> 6,7-dihydro-5-oxo-LTB4 [mitochondria] + ATP [mitochondria] + CoA [mitochondria]
   Genes: ACSL1

946. (No5)
   0.00023148 prot_Q9UKU0 [extracellular] + pmet_HMR_1158 [mitochondria] -> 6,7-dihydro-5-oxo-LTB4 [mitochondria] + ATP [mitochondria] + CoA [mitochondria]
   Genes: ACSL6

947. (No6)
   0.00023148 prot_Q9ULC5 [extracellular] + pmet_HMR_1158 [mitochondria] -> 6,7-dihydro-5-oxo-LTB4 [mitochondria] + ATP [mitochondria] + CoA [mitochondria]
   Genes: ACSL5

948. (arm)
   5-oxo-12(R)-hydroxy-eicosa-(8E,10E,14Z)-trienoyl-CoA + O2 -> pmet_HMR_1161  (mitochondria)
   Genes: ACOX3 or ACOX1

949. (No1)
   12.8601 prot_O15254 [extracellular] + pmet_HMR_1161 [mitochondria] -> 5-oxo-12(R)-hydroxy-eicosa-(2E,8E,10E,14Z)-tetraenoyl-CoA [mitochondria] + H2O2 [mitochondria]
   Genes: ACOX3

950. (arm)
   5-oxo-12(R)-hydroxy-eicosa-(2E,8E,10E,14Z)-tetraenoyl-CoA + H2O -> pmet_HMR_1163  (mitochondria)
   Genes: HADHA or ECHS1

951. (No1)
   2.3837e-06 prot_P40939 [extracellular] + pmet_HMR_1163 [mitochondria] -> 3(S),12(R)-dihydroxy-5-oxo-eicosa-(8E,10E,14Z)-trienoyl-CoA [mitochondria]
   Genes: HADHA

952. (arm)
   3(S),12(R)-dihydroxy-5-oxo-eicosa-(8E,10E,14Z)-trienoyl-CoA + NAD+ -> pmet_HMR_1165  (mitochondria)
   Genes: HSD17B10 or HADHA or HADH

953. (No1)
   1.5288e-07 prot_Q99714 [extracellular] + pmet_HMR_1165 [mitochondria] -> 3,5-dioxo-12(R)-hydroxy-eicosa-(8E,10E,14Z)-trienoyl-CoA [mitochondria] + H+ [mitochondria] + NADH [mitochondria]
   Genes: HSD17B10

954. (arm)
   3,5-dioxo-12(R)-hydroxy-eicosa-(8E,10E,14Z)-trienoyl-CoA + CoA -> pmet_HMR_1167  (mitochondria)
   Genes: HADHA or HADHB or ACAA2

955. (No1)
   2.3837e-06 prot_P40939 [extracellular] + pmet_HMR_1167 [mitochondria] -> 3-oxo-10(R)-hydroxy-octadeca-(6E,8E,12Z)-trienoyl-CoA [mitochondria] + acetyl-CoA [mitochondria]
   Genes: HADHA

956. (arm)
   3-oxo-10(R)-hydroxy-octadeca-(6E,8E,12Z)-trienoyl-CoA + H2O -> pmet_HMR_1170  (mitochondria)
   Genes: ACOT7 or ACOT2 or ACOT1

957. (No1)
   8.4175e-07 prot_O00154 [extracellular] + pmet_HMR_1170 [mitochondria] -> 3-oxo-10(R)-hydroxy-octadeca-(6E,8E,12Z)-trienoate [mitochondria] + CoA [mitochondria]
   Genes: ACOT7

958. (No2)
   8.4175e-07 prot_P49753 [extracellular] + pmet_HMR_1170 [mitochondria] -> 3-oxo-10(R)-hydroxy-octadeca-(6E,8E,12Z)-trienoate [mitochondria] + CoA [mitochondria]
   Genes: ACOT2

959. (No3)
   8.4175e-07 prot_Q86TX2 [extracellular] + pmet_HMR_1170 [mitochondria] -> 3-oxo-10(R)-hydroxy-octadeca-(6E,8E,12Z)-trienoate [mitochondria] + CoA [mitochondria]
   Genes: ACOT1

960. (No2)
   1.8769e-05 prot_P55084 [extracellular] + pmet_HMR_1167 [mitochondria] -> 3-oxo-10(R)-hydroxy-octadeca-(6E,8E,12Z)-trienoyl-CoA [mitochondria] + acetyl-CoA [mitochondria]
   Genes: HADHB

961. (No3)
   1.8769e-05 prot_P42765 [extracellular] + pmet_HMR_1167 [mitochondria] -> 3-oxo-10(R)-hydroxy-octadeca-(6E,8E,12Z)-trienoyl-CoA [mitochondria] + acetyl-CoA [mitochondria]
   Genes: ACAA2

962. (No2)
   2.3837e-06 prot_P40939 [extracellular] + pmet_HMR_1165 [mitochondria] -> 3,5-dioxo-12(R)-hydroxy-eicosa-(8E,10E,14Z)-trienoyl-CoA [mitochondria] + H+ [mitochondria] + NADH [mitochondria]
   Genes: HADHA

963. (No3)
   1.5288e-07 prot_Q16836 [extracellular] + pmet_HMR_1165 [mitochondria] -> 3,5-dioxo-12(R)-hydroxy-eicosa-(8E,10E,14Z)-trienoyl-CoA [mitochondria] + H+ [mitochondria] + NADH [mitochondria]
   Genes: HADH

964. (No2)
   4.9017e-08 prot_P30084 [extracellular] + pmet_HMR_1163 [mitochondria] -> 3(S),12(R)-dihydroxy-5-oxo-eicosa-(8E,10E,14Z)-trienoyl-CoA [mitochondria]
   Genes: ECHS1

965. (No2)
   12.8601 prot_Q15067 [extracellular] + pmet_HMR_1161 [mitochondria] -> 5-oxo-12(R)-hydroxy-eicosa-(2E,8E,10E,14Z)-tetraenoyl-CoA [mitochondria] + H2O2 [mitochondria]
   Genes: ACOX1

966. (reversible) (No2)
   0.0095785 prot_O95573 [extracellular] + pmet_HMR_1158_REV [mitochondria] -> 5-oxo-12(R)-hydroxy-eicosa-(8E,10E,14Z)-trienoyl-CoA [mitochondria] + AMP [mitochondria] + PPi [mitochondria]
   Genes: ACSL3

967. (reversible) (No3)
   0.0095785 prot_O14975 [extracellular] + pmet_HMR_1158_REV [mitochondria] -> 5-oxo-12(R)-hydroxy-eicosa-(8E,10E,14Z)-trienoyl-CoA [mitochondria] + AMP [mitochondria] + PPi [mitochondria]
   Genes: SLC27A2

968. (reversible) (No4)
   0.0095785 prot_P33121 [extracellular] + pmet_HMR_1158_REV [mitochondria] -> 5-oxo-12(R)-hydroxy-eicosa-(8E,10E,14Z)-trienoyl-CoA [mitochondria] + AMP [mitochondria] + PPi [mitochondria]
   Genes: ACSL1

969. (reversible) (No5)
   0.0095785 prot_Q9UKU0 [extracellular] + pmet_HMR_1158_REV [mitochondria] -> 5-oxo-12(R)-hydroxy-eicosa-(8E,10E,14Z)-trienoyl-CoA [mitochondria] + AMP [mitochondria] + PPi [mitochondria]
   Genes: ACSL6

970. (reversible) (No6)
   0.0095785 prot_Q9ULC5 [extracellular] + pmet_HMR_1158_REV [mitochondria] -> 5-oxo-12(R)-hydroxy-eicosa-(8E,10E,14Z)-trienoyl-CoA [mitochondria] + AMP [mitochondria] + PPi [mitochondria]
   Genes: ACSL5

971. (reversible) (No2)
   2.2694e-06 prot_P20815 [extracellular] + pmet_HMR_1154_REV [mitochondria] -> 6,7-dihydro-5-oxo-LTB4 [mitochondria] + H+ [mitochondria] + NADPH [mitochondria]
   Genes: CYP3A5

972. (reversible) (No3)
   5.3163e-06 prot_P11511 [extracellular] + pmet_HMR_1154_REV [mitochondria] -> 6,7-dihydro-5-oxo-LTB4 [mitochondria] + H+ [mitochondria] + NADPH [mitochondria]
   Genes: CYP19A1

973. (reversible) (No4)
   2.2694e-06 prot_P04798 [extracellular] + pmet_HMR_1154_REV [mitochondria] -> 6,7-dihydro-5-oxo-LTB4 [mitochondria] + H+ [mitochondria] + NADPH [mitochondria]
   Genes: CYP1A1

974. (reversible) (No5)
   2.2694e-06 prot_P24462 [extracellular] + pmet_HMR_1154_REV [mitochondria] -> 6,7-dihydro-5-oxo-LTB4 [mitochondria] + H+ [mitochondria] + NADPH [mitochondria]
   Genes: CYP3A7

975. (reversible) (No6)
   2.2694e-06 prot_Q96SQ9 [extracellular] + pmet_HMR_1154_REV [mitochondria] -> 6,7-dihydro-5-oxo-LTB4 [mitochondria] + H+ [mitochondria] + NADPH [mitochondria]
   Genes: CYP2S1

976. (reversible) (No7)
   6.5669e-06 prot_Q9HBI6 [extracellular] + pmet_HMR_1154_REV [mitochondria] -> 6,7-dihydro-5-oxo-LTB4 [mitochondria] + H+ [mitochondria] + NADPH [mitochondria]
   Genes: CYP4F11

977. (reversible) (No8)
   2.2694e-06 prot_Q9HCS2 [extracellular] + pmet_HMR_1154_REV [mitochondria] -> 6,7-dihydro-5-oxo-LTB4 [mitochondria] + H+ [mitochondria] + NADPH [mitochondria]
   Genes: CYP4F12

978. (No2)
   2.1786e-05 prot_P20815 [extracellular] + pmet_HMR_1154 [mitochondria] -> 6,7-dihydro-LTB4 [mitochondria] + NADP+ [mitochondria]
   Genes: CYP3A5

979. (No3)
   5.3163e-06 prot_P11511 [extracellular] + pmet_HMR_1154 [mitochondria] -> 6,7-dihydro-LTB4 [mitochondria] + NADP+ [mitochondria]
   Genes: CYP19A1

980. (No4)
   2.1786e-05 prot_P04798 [extracellular] + pmet_HMR_1154 [mitochondria] -> 6,7-dihydro-LTB4 [mitochondria] + NADP+ [mitochondria]
   Genes: CYP1A1

981. (No5)
   2.1786e-05 prot_P24462 [extracellular] + pmet_HMR_1154 [mitochondria] -> 6,7-dihydro-LTB4 [mitochondria] + NADP+ [mitochondria]
   Genes: CYP3A7

982. (No6)
   2.1786e-05 prot_Q96SQ9 [extracellular] + pmet_HMR_1154 [mitochondria] -> 6,7-dihydro-LTB4 [mitochondria] + NADP+ [mitochondria]
   Genes: CYP2S1

983. (No7)
   0.0006065 prot_Q9HBI6 [extracellular] + pmet_HMR_1154 [mitochondria] -> 6,7-dihydro-LTB4 [mitochondria] + NADP+ [mitochondria]
   Genes: CYP4F11

984. (No8)
   2.1786e-05 prot_Q9HCS2 [extracellular] + pmet_HMR_1154 [mitochondria] -> 6,7-dihydro-LTB4 [mitochondria] + NADP+ [mitochondria]
   Genes: CYP4F12

985. (No2)
   2.1786e-05 prot_P20815 [extracellular] + pmet_HMR_1150 [mitochondria] -> 6,7-dihydro-5-oxo-LTB4 [mitochondria] + NADP+ [mitochondria]
   Genes: CYP3A5

986. (No3)
   5.3163e-06 prot_P11511 [extracellular] + pmet_HMR_1150 [mitochondria] -> 6,7-dihydro-5-oxo-LTB4 [mitochondria] + NADP+ [mitochondria]
   Genes: CYP19A1

987. (No4)
   2.1786e-05 prot_P04798 [extracellular] + pmet_HMR_1150 [mitochondria] -> 6,7-dihydro-5-oxo-LTB4 [mitochondria] + NADP+ [mitochondria]
   Genes: CYP1A1

988. (No5)
   2.1786e-05 prot_P24462 [extracellular] + pmet_HMR_1150 [mitochondria] -> 6,7-dihydro-5-oxo-LTB4 [mitochondria] + NADP+ [mitochondria]
   Genes: CYP3A7

989. (No6)
   2.1786e-05 prot_Q96SQ9 [extracellular] + pmet_HMR_1150 [mitochondria] -> 6,7-dihydro-5-oxo-LTB4 [mitochondria] + NADP+ [mitochondria]
   Genes: CYP2S1

990. (No7)
   0.0006065 prot_Q9HBI6 [extracellular] + pmet_HMR_1150 [mitochondria] -> 6,7-dihydro-5-oxo-LTB4 [mitochondria] + NADP+ [mitochondria]
   Genes: CYP4F11

991. (No8)
   2.1786e-05 prot_Q9HCS2 [extracellular] + pmet_HMR_1150 [mitochondria] -> 6,7-dihydro-5-oxo-LTB4 [mitochondria] + NADP+ [mitochondria]
   Genes: CYP4F12

992. (reversible) (No2)
   1.1431e-06 prot_P16152 [extracellular] + pmet_HMR_1147_REV [mitochondria] -> 5-oxo-6-trans-LTB4 [mitochondria] + H+ [mitochondria] + NADPH [mitochondria]
   Genes: CBR1

993. (No2)
   1.5518e-06 prot_P16152 [extracellular] + pmet_HMR_1147 [mitochondria] -> 6-trans-LTB4 [mitochondria] + NADP+ [mitochondria]
   Genes: CBR1

994. (arm)
   5-oxo-6-trans-LTB4 + H+ + NADPH -> pmet_HMR_1148  (peroxisome)
   Genes: DHRS4 or CBR1

995. (No1)
   1.5518e-06 prot_Q9BTZ2 [extracellular] + pmet_HMR_1148 [peroxisome] -> 6-trans-LTB4 [peroxisome] + NADP+ [peroxisome]
   Genes: DHRS4

996. (reversible) (arm)
   6-trans-LTB4 + NADP+ -> pmet_HMR_1148_REV  (peroxisome)
   Genes: DHRS4 or CBR1

997. (reversible) (No1)
   1.1431e-06 prot_Q9BTZ2 [extracellular] + pmet_HMR_1148_REV [peroxisome] -> 5-oxo-6-trans-LTB4 [peroxisome] + H+ [peroxisome] + NADPH [peroxisome]
   Genes: DHRS4

998. (arm)
   5-oxo-6-trans-LTB4 + H+ + NADPH -> pmet_HMR_1152  (peroxisome)
   Genes: CYP2D6 or CYP3A5 or CYP19A1 or CYP1A1 or CYP3A7 or CYP2S1 or CYP4F11 or CYP4F12

999. (No1)
   2.1786e-05 prot_P10635 [extracellular] + pmet_HMR_1152 [peroxisome] -> 6,7-dihydro-5-oxo-LTB4 [peroxisome] + NADP+ [peroxisome]
   Genes: CYP2D6

1000. (arm)
   6,7-dihydro-5-oxo-LTB4 + H+ + NADPH -> pmet_HMR_1156  (peroxisome)
   Genes: CYP2D6 or CYP3A5 or CYP19A1 or CYP1A1 or CYP3A7 or CYP2S1 or CYP4F11 or CYP4F12

1001. (No1)
   2.1786e-05 prot_P10635 [extracellular] + pmet_HMR_1156 [peroxisome] -> 6,7-dihydro-LTB4 [peroxisome] + NADP+ [peroxisome]
   Genes: CYP2D6

1002. (reversible) (arm)
   6,7-dihydro-LTB4 + NADP+ -> pmet_HMR_1156_REV  (peroxisome)
   Genes: CYP2D6 or CYP3A5 or CYP19A1 or CYP1A1 or CYP3A7 or CYP2S1 or CYP4F11 or CYP4F12

1003. (reversible) (No1)
   2.2694e-06 prot_P10635 [extracellular] + pmet_HMR_1156_REV [peroxisome] -> 6,7-dihydro-5-oxo-LTB4 [peroxisome] + H+ [peroxisome] + NADPH [peroxisome]
   Genes: CYP2D6

1004. (reversible) (arm)
   6,7-dihydro-5-oxo-LTB4 + NADP+ -> pmet_HMR_1152_REV  (peroxisome)
   Genes: CYP2D6 or CYP3A5 or CYP19A1 or CYP1A1 or CYP3A7 or CYP2S1 or CYP4F11 or CYP4F12

1005. (reversible) (No1)
   2.2694e-06 prot_P10635 [extracellular] + pmet_HMR_1152_REV [peroxisome] -> 5-oxo-6-trans-LTB4 [peroxisome] + H+ [peroxisome] + NADPH [peroxisome]
   Genes: CYP2D6

1006. (reversible) (No2)
   2.2694e-06 prot_P20815 [extracellular] + pmet_HMR_1152_REV [peroxisome] -> 5-oxo-6-trans-LTB4 [peroxisome] + H+ [peroxisome] + NADPH [peroxisome]
   Genes: CYP3A5

1007. (reversible) (No3)
   5.3163e-06 prot_P11511 [extracellular] + pmet_HMR_1152_REV [peroxisome] -> 5-oxo-6-trans-LTB4 [peroxisome] + H+ [peroxisome] + NADPH [peroxisome]
   Genes: CYP19A1

1008. (reversible) (No4)
   2.2694e-06 prot_P04798 [extracellular] + pmet_HMR_1152_REV [peroxisome] -> 5-oxo-6-trans-LTB4 [peroxisome] + H+ [peroxisome] + NADPH [peroxisome]
   Genes: CYP1A1

1009. (reversible) (No5)
   2.2694e-06 prot_P24462 [extracellular] + pmet_HMR_1152_REV [peroxisome] -> 5-oxo-6-trans-LTB4 [peroxisome] + H+ [peroxisome] + NADPH [peroxisome]
   Genes: CYP3A7

1010. (reversible) (No6)
   2.2694e-06 prot_Q96SQ9 [extracellular] + pmet_HMR_1152_REV [peroxisome] -> 5-oxo-6-trans-LTB4 [peroxisome] + H+ [peroxisome] + NADPH [peroxisome]
   Genes: CYP2S1

1011. (reversible) (No7)
   6.5669e-06 prot_Q9HBI6 [extracellular] + pmet_HMR_1152_REV [peroxisome] -> 5-oxo-6-trans-LTB4 [peroxisome] + H+ [peroxisome] + NADPH [peroxisome]
   Genes: CYP4F11

1012. (reversible) (No8)
   2.2694e-06 prot_Q9HCS2 [extracellular] + pmet_HMR_1152_REV [peroxisome] -> 5-oxo-6-trans-LTB4 [peroxisome] + H+ [peroxisome] + NADPH [peroxisome]
   Genes: CYP4F12

1013. (reversible) (arm)
   6,7-dihydro-5-oxo-LTB4 + ATP + CoA -> pmet_HMR_1160_REV  (peroxisome)
   Genes: ACSL4 or ACSL3 or SLC27A2 or ACSL1 or ACSL6 or ACSL5

1014. (reversible) (No1)
   0.0095785 prot_O60488 [extracellular] + pmet_HMR_1160_REV [peroxisome] -> 5-oxo-12(R)-hydroxy-eicosa-(8E,10E,14Z)-trienoyl-CoA [peroxisome] + AMP [peroxisome] + PPi [peroxisome]
   Genes: ACSL4

1015. (arm)
   5-oxo-12(R)-hydroxy-eicosa-(8E,10E,14Z)-trienoyl-CoA + AMP + PPi -> pmet_HMR_1160  (peroxisome)
   Genes: ACSL4 or ACSL3 or SLC27A2 or ACSL1 or ACSL6 or ACSL5

1016. (No1)
   0.00023148 prot_O60488 [extracellular] + pmet_HMR_1160 [peroxisome] -> 6,7-dihydro-5-oxo-LTB4 [peroxisome] + ATP [peroxisome] + CoA [peroxisome]
   Genes: ACSL4

1017. (No2)
   0.00023148 prot_O95573 [extracellular] + pmet_HMR_1160 [peroxisome] -> 6,7-dihydro-5-oxo-LTB4 [peroxisome] + ATP [peroxisome] + CoA [peroxisome]
   Genes: ACSL3

1018. (No3)
   0.00023148 prot_O14975 [extracellular] + pmet_HMR_1160 [peroxisome] -> 6,7-dihydro-5-oxo-LTB4 [peroxisome] + ATP [peroxisome] + CoA [peroxisome]
   Genes: SLC27A2

1019. (No4)
   0.00023148 prot_P33121 [extracellular] + pmet_HMR_1160 [peroxisome] -> 6,7-dihydro-5-oxo-LTB4 [peroxisome] + ATP [peroxisome] + CoA [peroxisome]
   Genes: ACSL1

1020. (No5)
   0.00023148 prot_Q9UKU0 [extracellular] + pmet_HMR_1160 [peroxisome] -> 6,7-dihydro-5-oxo-LTB4 [peroxisome] + ATP [peroxisome] + CoA [peroxisome]
   Genes: ACSL6

1021. (No6)
   0.00023148 prot_Q9ULC5 [extracellular] + pmet_HMR_1160 [peroxisome] -> 6,7-dihydro-5-oxo-LTB4 [peroxisome] + ATP [peroxisome] + CoA [peroxisome]
   Genes: ACSL5

1022. (arm)
   5-oxo-12(R)-hydroxy-eicosa-(8E,10E,14Z)-trienoyl-CoA + O2 -> pmet_HMR_1162  (peroxisome)
   Genes: ACOX3 or ACOX1

1023. (No1)
   12.8601 prot_O15254 [extracellular] + pmet_HMR_1162 [peroxisome] -> 5-oxo-12(R)-hydroxy-eicosa-(2E,8E,10E,14Z)-tetraenoyl-CoA [peroxisome] + H2O2 [peroxisome]
   Genes: ACOX3

1024. (No1)
   5-oxo-12(R)-hydroxy-eicosa-(2E,8E,10E,14Z)-tetraenoyl-CoA [peroxisome] + H2O [peroxisome] + 1.5288e-07 prot_Q08426 [extracellular] -> 3(S),12(R)-dihydroxy-5-oxo-eicosa-(8E,10E,14Z)-trienoyl-CoA [peroxisome]
   Genes: EHHADH

1025. (arm)
   3(S),12(R)-dihydroxy-5-oxo-eicosa-(8E,10E,14Z)-trienoyl-CoA + NAD+ -> pmet_HMR_1166  (peroxisome)
   Genes: EHHADH or HSD17B4

1026. (No1)
   1.5288e-07 prot_Q08426 [extracellular] + pmet_HMR_1166 [peroxisome] -> 3,5-dioxo-12(R)-hydroxy-eicosa-(8E,10E,14Z)-trienoyl-CoA [peroxisome] + H+ [peroxisome] + NADH [peroxisome]
   Genes: EHHADH

1027. (arm)
   3,5-dioxo-12(R)-hydroxy-eicosa-(8E,10E,14Z)-trienoyl-CoA + CoA -> pmet_HMR_1168  (peroxisome)
   Genes: ACAA1 or MYO5B

1028. (No1)
   1.8769e-05 prot_P09110 [extracellular] + pmet_HMR_1168 [peroxisome] -> 3-oxo-10(R)-hydroxy-octadeca-(6E,8E,12Z)-trienoyl-CoA [peroxisome] + acetyl-CoA [peroxisome]
   Genes: ACAA1

1029. (arm)
   3-oxo-10(R)-hydroxy-octadeca-(6E,8E,12Z)-trienoyl-CoA + H2O -> pmet_HMR_1171  (peroxisome)
   Genes: ACOT7 or ACOT2 or ACOT1

1030. (No1)
   8.4175e-07 prot_O00154 [extracellular] + pmet_HMR_1171 [peroxisome] -> 3-oxo-10(R)-hydroxy-octadeca-(6E,8E,12Z)-trienoate [peroxisome] + CoA [peroxisome]
   Genes: ACOT7

1031. (No2)
   8.4175e-07 prot_P49753 [extracellular] + pmet_HMR_1171 [peroxisome] -> 3-oxo-10(R)-hydroxy-octadeca-(6E,8E,12Z)-trienoate [peroxisome] + CoA [peroxisome]
   Genes: ACOT2

1032. (No3)
   8.4175e-07 prot_Q86TX2 [extracellular] + pmet_HMR_1171 [peroxisome] -> 3-oxo-10(R)-hydroxy-octadeca-(6E,8E,12Z)-trienoate [peroxisome] + CoA [peroxisome]
   Genes: ACOT1

1033. (No2)
   1.8769e-05 prot_Q9ULV0 [extracellular] + pmet_HMR_1168 [peroxisome] -> 3-oxo-10(R)-hydroxy-octadeca-(6E,8E,12Z)-trienoyl-CoA [peroxisome] + acetyl-CoA [peroxisome]
   Genes: MYO5B

1034. (No2)
   1.4172e-06 prot_P51659 [extracellular] + pmet_HMR_1166 [peroxisome] -> 3,5-dioxo-12(R)-hydroxy-eicosa-(8E,10E,14Z)-trienoyl-CoA [peroxisome] + H+ [peroxisome] + NADH [peroxisome]
   Genes: HSD17B4

1035. (No2)
   12.8601 prot_Q15067 [extracellular] + pmet_HMR_1162 [peroxisome] -> 5-oxo-12(R)-hydroxy-eicosa-(2E,8E,10E,14Z)-tetraenoyl-CoA [peroxisome] + H2O2 [peroxisome]
   Genes: ACOX1

1036. (reversible) (No2)
   0.0095785 prot_O95573 [extracellular] + pmet_HMR_1160_REV [peroxisome] -> 5-oxo-12(R)-hydroxy-eicosa-(8E,10E,14Z)-trienoyl-CoA [peroxisome] + AMP [peroxisome] + PPi [peroxisome]
   Genes: ACSL3

1037. (reversible) (No3)
   0.0095785 prot_O14975 [extracellular] + pmet_HMR_1160_REV [peroxisome] -> 5-oxo-12(R)-hydroxy-eicosa-(8E,10E,14Z)-trienoyl-CoA [peroxisome] + AMP [peroxisome] + PPi [peroxisome]
   Genes: SLC27A2

1038. (reversible) (No4)
   0.0095785 prot_P33121 [extracellular] + pmet_HMR_1160_REV [peroxisome] -> 5-oxo-12(R)-hydroxy-eicosa-(8E,10E,14Z)-trienoyl-CoA [peroxisome] + AMP [peroxisome] + PPi [peroxisome]
   Genes: ACSL1

1039. (reversible) (No5)
   0.0095785 prot_Q9UKU0 [extracellular] + pmet_HMR_1160_REV [peroxisome] -> 5-oxo-12(R)-hydroxy-eicosa-(8E,10E,14Z)-trienoyl-CoA [peroxisome] + AMP [peroxisome] + PPi [peroxisome]
   Genes: ACSL6

1040. (reversible) (No6)
   0.0095785 prot_Q9ULC5 [extracellular] + pmet_HMR_1160_REV [peroxisome] -> 5-oxo-12(R)-hydroxy-eicosa-(8E,10E,14Z)-trienoyl-CoA [peroxisome] + AMP [peroxisome] + PPi [peroxisome]
   Genes: ACSL5

1041. (reversible) (No2)
   2.2694e-06 prot_P20815 [extracellular] + pmet_HMR_1156_REV [peroxisome] -> 6,7-dihydro-5-oxo-LTB4 [peroxisome] + H+ [peroxisome] + NADPH [peroxisome]
   Genes: CYP3A5

1042. (reversible) (No3)
   5.3163e-06 prot_P11511 [extracellular] + pmet_HMR_1156_REV [peroxisome] -> 6,7-dihydro-5-oxo-LTB4 [peroxisome] + H+ [peroxisome] + NADPH [peroxisome]
   Genes: CYP19A1

1043. (reversible) (No4)
   2.2694e-06 prot_P04798 [extracellular] + pmet_HMR_1156_REV [peroxisome] -> 6,7-dihydro-5-oxo-LTB4 [peroxisome] + H+ [peroxisome] + NADPH [peroxisome]
   Genes: CYP1A1

1044. (reversible) (No5)
   2.2694e-06 prot_P24462 [extracellular] + pmet_HMR_1156_REV [peroxisome] -> 6,7-dihydro-5-oxo-LTB4 [peroxisome] + H+ [peroxisome] + NADPH [peroxisome]
   Genes: CYP3A7

1045. (reversible) (No6)
   2.2694e-06 prot_Q96SQ9 [extracellular] + pmet_HMR_1156_REV [peroxisome] -> 6,7-dihydro-5-oxo-LTB4 [peroxisome] + H+ [peroxisome] + NADPH [peroxisome]
   Genes: CYP2S1

1046. (reversible) (No7)
   6.5669e-06 prot_Q9HBI6 [extracellular] + pmet_HMR_1156_REV [peroxisome] -> 6,7-dihydro-5-oxo-LTB4 [peroxisome] + H+ [peroxisome] + NADPH [peroxisome]
   Genes: CYP4F11

1047. (reversible) (No8)
   2.2694e-06 prot_Q9HCS2 [extracellular] + pmet_HMR_1156_REV [peroxisome] -> 6,7-dihydro-5-oxo-LTB4 [peroxisome] + H+ [peroxisome] + NADPH [peroxisome]
   Genes: CYP4F12

1048. (No2)
   2.1786e-05 prot_P20815 [extracellular] + pmet_HMR_1156 [peroxisome] -> 6,7-dihydro-LTB4 [peroxisome] + NADP+ [peroxisome]
   Genes: CYP3A5

1049. (No3)
   5.3163e-06 prot_P11511 [extracellular] + pmet_HMR_1156 [peroxisome] -> 6,7-dihydro-LTB4 [peroxisome] + NADP+ [peroxisome]
   Genes: CYP19A1

1050. (No4)
   2.1786e-05 prot_P04798 [extracellular] + pmet_HMR_1156 [peroxisome] -> 6,7-dihydro-LTB4 [peroxisome] + NADP+ [peroxisome]
   Genes: CYP1A1

1051. (No5)
   2.1786e-05 prot_P24462 [extracellular] + pmet_HMR_1156 [peroxisome] -> 6,7-dihydro-LTB4 [peroxisome] + NADP+ [peroxisome]
   Genes: CYP3A7

1052. (No6)
   2.1786e-05 prot_Q96SQ9 [extracellular] + pmet_HMR_1156 [peroxisome] -> 6,7-dihydro-LTB4 [peroxisome] + NADP+ [peroxisome]
   Genes: CYP2S1

1053. (No7)
   0.0006065 prot_Q9HBI6 [extracellular] + pmet_HMR_1156 [peroxisome] -> 6,7-dihydro-LTB4 [peroxisome] + NADP+ [peroxisome]
   Genes: CYP4F11

1054. (No8)
   2.1786e-05 prot_Q9HCS2 [extracellular] + pmet_HMR_1156 [peroxisome] -> 6,7-dihydro-LTB4 [peroxisome] + NADP+ [peroxisome]
   Genes: CYP4F12

1055. (No2)
   2.1786e-05 prot_P20815 [extracellular] + pmet_HMR_1152 [peroxisome] -> 6,7-dihydro-5-oxo-LTB4 [peroxisome] + NADP+ [peroxisome]
   Genes: CYP3A5

1056. (No3)
   5.3163e-06 prot_P11511 [extracellular] + pmet_HMR_1152 [peroxisome] -> 6,7-dihydro-5-oxo-LTB4 [peroxisome] + NADP+ [peroxisome]
   Genes: CYP19A1

1057. (No4)
   2.1786e-05 prot_P04798 [extracellular] + pmet_HMR_1152 [peroxisome] -> 6,7-dihydro-5-oxo-LTB4 [peroxisome] + NADP+ [peroxisome]
   Genes: CYP1A1

1058. (No5)
   2.1786e-05 prot_P24462 [extracellular] + pmet_HMR_1152 [peroxisome] -> 6,7-dihydro-5-oxo-LTB4 [peroxisome] + NADP+ [peroxisome]
   Genes: CYP3A7

1059. (No6)
   2.1786e-05 prot_Q96SQ9 [extracellular] + pmet_HMR_1152 [peroxisome] -> 6,7-dihydro-5-oxo-LTB4 [peroxisome] + NADP+ [peroxisome]
   Genes: CYP2S1

1060. (No7)
   0.0006065 prot_Q9HBI6 [extracellular] + pmet_HMR_1152 [peroxisome] -> 6,7-dihydro-5-oxo-LTB4 [peroxisome] + NADP+ [peroxisome]
   Genes: CYP4F11

1061. (No8)
   2.1786e-05 prot_Q9HCS2 [extracellular] + pmet_HMR_1152 [peroxisome] -> 6,7-dihydro-5-oxo-LTB4 [peroxisome] + NADP+ [peroxisome]
   Genes: CYP4F12

1062. (reversible) (No2)
   1.1431e-06 prot_P16152 [extracellular] + pmet_HMR_1148_REV [peroxisome] -> 5-oxo-6-trans-LTB4 [peroxisome] + H+ [peroxisome] + NADPH [peroxisome]
   Genes: CBR1

1063. (No2)
   1.5518e-06 prot_P16152 [extracellular] + pmet_HMR_1148 [peroxisome] -> 6-trans-LTB4 [peroxisome] + NADP+ [peroxisome]
   Genes: CBR1

1064. (arm)
   5-oxo-6-trans-LTB4 + H+ + NADPH -> pmet_HMR_1151  (endoplasmic reticulum)
   Genes: CYP2D6 or CYP3A5 or CYP19A1 or CYP1A1 or CYP3A7 or CYP2S1 or CYP4F11 or CYP4F12

1065. (No1)
   2.1786e-05 prot_P10635 [extracellular] + pmet_HMR_1151 [endoplasmic reticulum] -> 6,7-dihydro-5-oxo-LTB4 [endoplasmic reticulum] + NADP+ [endoplasmic reticulum]
   Genes: CYP2D6

1066. (arm)
   6,7-dihydro-5-oxo-LTB4 + H+ + NADPH -> pmet_HMR_1155  (endoplasmic reticulum)
   Genes: CYP2D6 or CYP3A5 or CYP19A1 or CYP1A1 or CYP3A7 or CYP2S1 or CYP4F11 or CYP4F12

1067. (No1)
   2.1786e-05 prot_P10635 [extracellular] + pmet_HMR_1155 [endoplasmic reticulum] -> 6,7-dihydro-LTB4 [endoplasmic reticulum] + NADP+ [endoplasmic reticulum]
   Genes: CYP2D6

1068. (reversible) (arm)
   6,7-dihydro-LTB4 + NADP+ -> pmet_HMR_1155_REV  (endoplasmic reticulum)
   Genes: CYP2D6 or CYP3A5 or CYP19A1 or CYP1A1 or CYP3A7 or CYP2S1 or CYP4F11 or CYP4F12

1069. (reversible) (No1)
   2.2694e-06 prot_P10635 [extracellular] + pmet_HMR_1155_REV [endoplasmic reticulum] -> 6,7-dihydro-5-oxo-LTB4 [endoplasmic reticulum] + H+ [endoplasmic reticulum] + NADPH [endoplasmic reticulum]
   Genes: CYP2D6

1070. (reversible) (arm)
   6,7-dihydro-5-oxo-LTB4 + NADP+ -> pmet_HMR_1151_REV  (endoplasmic reticulum)
   Genes: CYP2D6 or CYP3A5 or CYP19A1 or CYP1A1 or CYP3A7 or CYP2S1 or CYP4F11 or CYP4F12

1071. (reversible) (No1)
   2.2694e-06 prot_P10635 [extracellular] + pmet_HMR_1151_REV [endoplasmic reticulum] -> 5-oxo-6-trans-LTB4 [endoplasmic reticulum] + H+ [endoplasmic reticulum] + NADPH [endoplasmic reticulum]
   Genes: CYP2D6

1072. (reversible) (No2)
   2.2694e-06 prot_P20815 [extracellular] + pmet_HMR_1151_REV [endoplasmic reticulum] -> 5-oxo-6-trans-LTB4 [endoplasmic reticulum] + H+ [endoplasmic reticulum] + NADPH [endoplasmic reticulum]
   Genes: CYP3A5

1073. (reversible) (No3)
   5.3163e-06 prot_P11511 [extracellular] + pmet_HMR_1151_REV [endoplasmic reticulum] -> 5-oxo-6-trans-LTB4 [endoplasmic reticulum] + H+ [endoplasmic reticulum] + NADPH [endoplasmic reticulum]
   Genes: CYP19A1

1074. (reversible) (No4)
   2.2694e-06 prot_P04798 [extracellular] + pmet_HMR_1151_REV [endoplasmic reticulum] -> 5-oxo-6-trans-LTB4 [endoplasmic reticulum] + H+ [endoplasmic reticulum] + NADPH [endoplasmic reticulum]
   Genes: CYP1A1

1075. (reversible) (No5)
   2.2694e-06 prot_P24462 [extracellular] + pmet_HMR_1151_REV [endoplasmic reticulum] -> 5-oxo-6-trans-LTB4 [endoplasmic reticulum] + H+ [endoplasmic reticulum] + NADPH [endoplasmic reticulum]
   Genes: CYP3A7

1076. (reversible) (No6)
   2.2694e-06 prot_Q96SQ9 [extracellular] + pmet_HMR_1151_REV [endoplasmic reticulum] -> 5-oxo-6-trans-LTB4 [endoplasmic reticulum] + H+ [endoplasmic reticulum] + NADPH [endoplasmic reticulum]
   Genes: CYP2S1

1077. (reversible) (No7)
   6.5669e-06 prot_Q9HBI6 [extracellular] + pmet_HMR_1151_REV [endoplasmic reticulum] -> 5-oxo-6-trans-LTB4 [endoplasmic reticulum] + H+ [endoplasmic reticulum] + NADPH [endoplasmic reticulum]
   Genes: CYP4F11

1078. (reversible) (No8)
   2.2694e-06 prot_Q9HCS2 [extracellular] + pmet_HMR_1151_REV [endoplasmic reticulum] -> 5-oxo-6-trans-LTB4 [endoplasmic reticulum] + H+ [endoplasmic reticulum] + NADPH [endoplasmic reticulum]
   Genes: CYP4F12

1079. (reversible) (arm)
   6,7-dihydro-5-oxo-LTB4 + ATP + CoA -> pmet_HMR_1159_REV  (endoplasmic reticulum)
   Genes: ACSL4 or ACSL3 or SLC27A2 or ACSL1 or ACSL6 or ACSL5

1080. (reversible) (No1)
   0.0095785 prot_O60488 [extracellular] + pmet_HMR_1159_REV [endoplasmic reticulum] -> 5-oxo-12(R)-hydroxy-eicosa-(8E,10E,14Z)-trienoyl-CoA [endoplasmic reticulum] + AMP [endoplasmic reticulum] + PPi [endoplasmic reticulum]
   Genes: ACSL4

1081. (arm)
   5-oxo-12(R)-hydroxy-eicosa-(8E,10E,14Z)-trienoyl-CoA + AMP + PPi -> pmet_HMR_1159  (endoplasmic reticulum)
   Genes: ACSL4 or ACSL3 or SLC27A2 or ACSL1 or ACSL6 or ACSL5

1082. (No1)
   0.00023148 prot_O60488 [extracellular] + pmet_HMR_1159 [endoplasmic reticulum] -> 6,7-dihydro-5-oxo-LTB4 [endoplasmic reticulum] + ATP [endoplasmic reticulum] + CoA [endoplasmic reticulum]
   Genes: ACSL4

1083. (No2)
   0.00023148 prot_O95573 [extracellular] + pmet_HMR_1159 [endoplasmic reticulum] -> 6,7-dihydro-5-oxo-LTB4 [endoplasmic reticulum] + ATP [endoplasmic reticulum] + CoA [endoplasmic reticulum]
   Genes: ACSL3

1084. (No3)
   0.00023148 prot_O14975 [extracellular] + pmet_HMR_1159 [endoplasmic reticulum] -> 6,7-dihydro-5-oxo-LTB4 [endoplasmic reticulum] + ATP [endoplasmic reticulum] + CoA [endoplasmic reticulum]
   Genes: SLC27A2

1085. (No4)
   0.00023148 prot_P33121 [extracellular] + pmet_HMR_1159 [endoplasmic reticulum] -> 6,7-dihydro-5-oxo-LTB4 [endoplasmic reticulum] + ATP [endoplasmic reticulum] + CoA [endoplasmic reticulum]
   Genes: ACSL1

1086. (No5)
   0.00023148 prot_Q9UKU0 [extracellular] + pmet_HMR_1159 [endoplasmic reticulum] -> 6,7-dihydro-5-oxo-LTB4 [endoplasmic reticulum] + ATP [endoplasmic reticulum] + CoA [endoplasmic reticulum]
   Genes: ACSL6

1087. (No6)
   0.00023148 prot_Q9ULC5 [extracellular] + pmet_HMR_1159 [endoplasmic reticulum] -> 6,7-dihydro-5-oxo-LTB4 [endoplasmic reticulum] + ATP [endoplasmic reticulum] + CoA [endoplasmic reticulum]
   Genes: ACSL5

1088. (reversible) (No2)
   0.0095785 prot_O95573 [extracellular] + pmet_HMR_1159_REV [endoplasmic reticulum] -> 5-oxo-12(R)-hydroxy-eicosa-(8E,10E,14Z)-trienoyl-CoA [endoplasmic reticulum] + AMP [endoplasmic reticulum] + PPi [endoplasmic reticulum]
   Genes: ACSL3

1089. (reversible) (No3)
   0.0095785 prot_O14975 [extracellular] + pmet_HMR_1159_REV [endoplasmic reticulum] -> 5-oxo-12(R)-hydroxy-eicosa-(8E,10E,14Z)-trienoyl-CoA [endoplasmic reticulum] + AMP [endoplasmic reticulum] + PPi [endoplasmic reticulum]
   Genes: SLC27A2

1090. (reversible) (No4)
   0.0095785 prot_P33121 [extracellular] + pmet_HMR_1159_REV [endoplasmic reticulum] -> 5-oxo-12(R)-hydroxy-eicosa-(8E,10E,14Z)-trienoyl-CoA [endoplasmic reticulum] + AMP [endoplasmic reticulum] + PPi [endoplasmic reticulum]
   Genes: ACSL1

1091. (reversible) (No5)
   0.0095785 prot_Q9UKU0 [extracellular] + pmet_HMR_1159_REV [endoplasmic reticulum] -> 5-oxo-12(R)-hydroxy-eicosa-(8E,10E,14Z)-trienoyl-CoA [endoplasmic reticulum] + AMP [endoplasmic reticulum] + PPi [endoplasmic reticulum]
   Genes: ACSL6

1092. (reversible) (No6)
   0.0095785 prot_Q9ULC5 [extracellular] + pmet_HMR_1159_REV [endoplasmic reticulum] -> 5-oxo-12(R)-hydroxy-eicosa-(8E,10E,14Z)-trienoyl-CoA [endoplasmic reticulum] + AMP [endoplasmic reticulum] + PPi [endoplasmic reticulum]
   Genes: ACSL5

1093. (reversible) (No2)
   2.2694e-06 prot_P20815 [extracellular] + pmet_HMR_1155_REV [endoplasmic reticulum] -> 6,7-dihydro-5-oxo-LTB4 [endoplasmic reticulum] + H+ [endoplasmic reticulum] + NADPH [endoplasmic reticulum]
   Genes: CYP3A5

1094. (reversible) (No3)
   5.3163e-06 prot_P11511 [extracellular] + pmet_HMR_1155_REV [endoplasmic reticulum] -> 6,7-dihydro-5-oxo-LTB4 [endoplasmic reticulum] + H+ [endoplasmic reticulum] + NADPH [endoplasmic reticulum]
   Genes: CYP19A1

1095. (reversible) (No4)
   2.2694e-06 prot_P04798 [extracellular] + pmet_HMR_1155_REV [endoplasmic reticulum] -> 6,7-dihydro-5-oxo-LTB4 [endoplasmic reticulum] + H+ [endoplasmic reticulum] + NADPH [endoplasmic reticulum]
   Genes: CYP1A1

1096. (reversible) (No5)
   2.2694e-06 prot_P24462 [extracellular] + pmet_HMR_1155_REV [endoplasmic reticulum] -> 6,7-dihydro-5-oxo-LTB4 [endoplasmic reticulum] + H+ [endoplasmic reticulum] + NADPH [endoplasmic reticulum]
   Genes: CYP3A7

Subsystem: Leukotriene metabolism